L-phenylalanine biosynthesis in Acinetobacter variabilis

Class: Amino-acid biosynthesis. Proteins placed by automatic annotation (unreviewed entries).

Sub-pathway: phenylpyruvate from prephenate
Step 1 of 1: prephenate dehydratase (EC 4.2.1.51); chorismate mutase (EC 5.4.99.5). Genes: F969_02444 (N8WUS6)
  prephenate + H(+) = 3-phenylpyruvate + CO2 + H2O [RHEA:21648]
  chorismate = prephenate [RHEA:13897]
